Chondroitin sulfate biosynthesis in Oreochromis niloticus

Class: Glycan metabolism. Proteins placed by automatic annotation (unreviewed entries).

Member: protein xylosyltransferase (EC 2.4.2.26). Genes: LOC100703873 (I3JSN7), xylt1 (I3KRK5), xylt2 (I3KTK0)
  L-seryl-[protein] + UDP-alpha-D-xylose = 3-O-(beta-D-xylosyl)-L-seryl-[protein] + UDP + H(+) [RHEA:50192]
